(R)-pantothenate biosynthesis in Hyphomonas beringensis

Class: Cofactor biosynthesis. Proteins placed by automatic annotation (unreviewed entries).

Sub-pathway: (R)-pantoate from 3-methyl-2-oxobutanoate
Step 1 of 2: 3-methyl-2-oxobutanoate hydroxymethyltransferase (EC 2.1.2.11). Genes: panB (HY29_16525, A0A062U5Z1)
  (6R)-5,10-methylene-5,6,7,8-tetrahydrofolate + 3-methyl-2-oxobutanoate + H2O = 2-dehydropantoate + (6S)-5,6,7,8-tetrahydrofolate [RHEA:11824]

Sub-pathway: beta-alanine from L-aspartate
Step 1 of 1: aspartate 1-decarboxylase (EC 4.1.1.11). Genes: panD (HY29_12595, A0A062UCB9)
  L-aspartate + H(+) = beta-alanine + CO2 [RHEA:19497]

Sub-pathway: (R)-pantothenate from (R)-pantoate and beta-alanine
Step 1 of 1: pantoate--beta-alanine ligase (AMP-forming) (EC 6.3.2.1). Genes: panC (HY29_00780, A0A062UAA4)
  (R)-pantoate + beta-alanine + ATP = (R)-pantothenate + AMP + diphosphate + H(+) [RHEA:10912]
